# Mycolic acid biosynthesis - Corynebacterium pseudotuberculosis Ft_2193/67
KEGG pathway cpsf00074
Organism: Corynebacterium pseudotuberculosis Ft_2193/67 (Prokaryotes > Bacteria > Actinomycetota > Corynebacterium)
Projected from a reference pathway through KEGG orthologs, so not all of it need apply to this organism.
Class: Metabolism > Lipid metabolism

Mycolic acids are alpha-alkyl, beta-hydroxy long-chain fatty acids, which are essential components of the cell walls of mycobacteria and related bacteria such as Nocardia and Rhodococcus. The structures of mycolic acids are composed of a meromycolic chain and an alpha-branch. Functional groups and carbon chain lengths vary depending on the genus, species and strain levels of bacteria. Corynebacteria also synthesize mycolic acids, called corynomycolic acids, which are shorter and less modified than mycobacterial mycolic acids. In mycobacteria, the biosynthetic pathway starts with de novo synthesis and elongation of fatty acids by FAS I and FAS II, respectively. FAS II products undergo further elongation, desaturation and modification to produce meromycolic acids, while carboxylation of very-long-chain acyl-CoA further elongated by FAS I yields carboxyacyl-CoA (alpha-branch). Mycolic beta-ketoester formed by condensation of the activated meromycolic chain and the carboxylated acyl chain, upon reduction, leads to the mature mycolate, TMM (trehalose monomycolate). Mycolyltransferase (Ag85) then catalyzes the transfer of a mycolate from TMM to the cell wall arabinogalactan and to other TMMs to form mAGP and TDM (trehalose dimycolate), respectively.

## Mycolic acid biosynthesis, meromycolic acid + alpha-carboxyacyl-CoA + trehalose => TMM => TDM/mAGP/GMM (module M00887, complete in this genome)
1) Very-long-chain acyl-CoA => Very-long-chain alpha-carboxyacyl-CoA. ATP + Very-long-chain acyl-CoA + HCO3- <=> ADP + Orthophosphate + Very-long-chain alpha-carboxyacyl-CoA (R13256, EC 6.4.1.-). Catalysed by acetyl-CoA/propionyl-CoA/long-chain acyl-CoA carboxylase, biotin carboxylase, biotin carboxyl carrier protein: CPTC_00170; long-chain acyl-CoA carboxylase carboxyl transferase subunit: CPTC_00852; propionyl-CoA/long-chain acyl-CoA carboxylase carboxyl transferase subunit: CPTC_00157, CPTC_00158; acyl-CoA carboxylase epsilon subunit: CPTC_00160.
2) New starting compound: Meromycolic acid => Meromycoloyl-[acp Pks13]. ATP + Meromycolic acid + Acyl-carrier protein <=> AMP + Diphosphate + Meromycoloyl-[acp Pks13] (R13274, EC 6.2.1.-). Catalysed by fatty acyl-AMP ligase FadD32: CPTC_00850.
3) Meromycoloyl-[acp Pks13] + Very-long-chain alpha-carboxyacyl-CoA + alpha,alpha-Trehalose => Trehalose mycolic-beta-ketoester. Meromycoloyl-[acp] + Very-long-chain alpha-carboxyacyl-CoA + alpha,alpha-Trehalose <=> Trehalose mycolic-beta-ketoester + CoA + CO2 + Acyl-carrier protein (R13275). Catalysed by polyketide synthase 13: CPTC_00851.
4) Trehalose mycolic-beta-ketoester => Trehalose monomycolate. Trehalose monomycolate + NADP+ <=> Trehalose mycolic-beta-ketoester + NADPH + H+ (R13276). Catalysed by mycolic acid reductase: CPTC_02230.
5) Trehalose monomycolate => Trehalose dimycolate. 2 Trehalose monomycolate <=> alpha,alpha-Trehalose + Trehalose dimycolate (R13277, EC 2.3.1.122). Catalysed by diacylglycerol O-acyltransferase / trehalose O-mycolyltransferase / mycolyltransferase Ag85: CPTC_00845, CPTC_01072.
6) From the product of step 4: Trehalose monomycolate => mAGP. Trehalose monomycolate + AGP <=> alpha,alpha-Trehalose + mAGP (R13278, EC 2.3.1.-). Catalysed by diacylglycerol O-acyltransferase / trehalose O-mycolyltransferase / mycolyltransferase Ag85: CPTC_00845, CPTC_01072.
7) From the product of step 4: Trehalose monomycolate + D-Glucose => Glucose monomycolate. Trehalose monomycolate + D-Glucose <=> alpha,alpha-Trehalose + Glucose monomycolate (R13280, EC 2.3.1.-). Catalysed by diacylglycerol O-acyltransferase / trehalose O-mycolyltransferase / mycolyltransferase Ag85: CPTC_00845, CPTC_01072.

## Further reactions
* Acetyl-CoA => Malonyl-CoA. ATP + Acetyl-CoA + HCO3- <=> ADP + Orthophosphate + Malonyl-CoA (R00742, EC 6.4.1.2). Catalysed by acetyl-CoA/propionyl-CoA/long-chain acyl-CoA carboxylase, biotin carboxylase, biotin carboxyl carrier protein: CPTC_00170.
* Apo-[acyl-carrier protein] => Acyl-carrier protein. CoA + Apo-[acyl-carrier protein] <=> Adenosine 3',5'-bisphosphate + Acyl-carrier protein (R01625, EC 2.7.8.7). Catalysed by holo-[acyl-carrier protein] synthase: CPTC_02241; enterobactin synthetase component D / holo-[acyl-carrier protein] synthase: CPTC_01846.

## Other genes on the map
* /: holo-[acyl-carrier protein] synthase [EC:6.3.2.14 2.7.8.7]
* CPTC_02090: hypothetical protein [K02078]

## Compounds on the reference map, across all species
Acetyl-CoA; D-Glucose; Malonyl-CoA; Acyl-carrier protein; alpha,alpha-Trehalose; Malonyl-[acyl-carrier protein]; Long-chain acyl-CoA; Apo-[acyl-carrier protein]; Long-chain acyl-[acyl-carrier protein]; Very-long-chain acyl-CoA; Glucose monomycolate; Very-long-chain alpha-carboxyacyl-CoA; Long-chain 3-oxoacyl-[acyl-carrier protein]; Long-chain (3R)-3-hydroxyacyl-[acyl-carrier protein]; Long-chain trans-2-enoyl-[acyl-carrier protein]; Very-long-chain acyl-[acyl-carrier protein]; Very-long-chain 3-oxoacyl-[acyl-carrier protein]; Very-long-chain (3R)-3-hydroxyacyl-[acyl-carrier protein]; Very-long-chain trans-2-enoyl-[acyl-carrier protein]; Ultra-long-chain mono-unsaturated acyl-[acyl-carrier protein]; Ultra-long-chain mono-unsaturated 3-oxo-fatty acyl-[acyl-carrier protein]; Ultra-long-chain mono-unsaturated (3R)-3-hydroxyacyl-[acyl-carrier protein]; Ultra-long-chain mono-unsaturated trans-2-enoyl-[acyl-carrier protein]; Ultra-long-chain di-unsaturated acyl-[acyl-carrier protein]; Ultra-long-chain di-unsaturated 3-oxo-fatty acyl-[acyl-carrier protein]; Ultra-long-chain di-unsaturated (3R)-3-hydroxyacyl-[acyl-carrier protein]; Ultra-long-chain di-unsaturated trans-2-enoyl-[acyl-carrier protein]; Meromycolic acid; Meromycoloyl-[acp Pks13]; Trehalose mycolic-beta-ketoester; Trehalose monomycolate; Trehalose dimycolate; Mycolic acid; mAGP

## Modules complete in this genome
* Mycolic acid biosynthesis, meromycolic acid + alpha-carboxyacyl-CoA + trehalose => TMM => TDM/mAGP/GMM (M00887)

## Related pathways
* Fatty acid biosynthesis; Starch and sucrose metabolism; Arabinogalactan biosynthesis - Mycobacterium
